Organism: Picea abies

Inferred computationally, by protein orthology, from the curated rice pathway; names of forms and residue numbers follow that pathway's proteins.

Steps:

Step 1: zeaxanthin+O2->crocetin dialdehyde+hydroxy-beta-cyclocitral
Inputs: zeaxanthin + O2
Outputs: crocetin dialdehyde + hydroxy-beta-cyclocitral
Takes place in: cytosol
Catalyst: Homologues of zeaxanthin cleavage dioxygenase (LOC_OS10G08980.1)
Where:
  Homologues of zeaxanthin cleavage dioxygenase (LOC_OS10G08980.1) = any of MA_906445g0010, MA_9810350g0010, MA_210464g0010, MA_42538g0010, MA_7480666g0010

Members (5): MA_210464g0010, MA_42538g0010, MA_7480666g0010, MA_906445g0010, MA_9810350g0010

Pathway: Crocetin biosynthesis
Plant Reactome R-PAB-1119404

Part of: Secondary metabolism